L-kynurenine degradation in Paracoccus sphaerophysae

Class: Amino-acid degradation. Proteins placed by automatic annotation (unreviewed entries).

Sub-pathway: L-alanine and anthranilate from L-kynurenine
Step 1 of 1: kynureninase (EC 3.7.1.3). Genes: kynU (IC63_09760, A0A099F9Y6)
  3-hydroxy-L-kynurenine + H2O = 3-hydroxyanthranilate + L-alanine + H(+) [RHEA:25143]
  L-kynurenine + H2O = anthranilate + L-alanine + H(+) [RHEA:16813]
